MapMan bin: Cell wall organisation > pectin > modification and degradation > polygalacturonase activities
Species: Oryza alta
Database: MapMan bin assignment (PLAZA 5.0)
Identifier: 21.3.5.1
Parent bin: Cell wall organisation > pectin > modification and degradation
Child terms with annotated genes: Cell wall organisation > pectin > modification and degradation > polygalacturonase activities > polygalacturonase (QRT2) (2); Cell wall organisation > pectin > modification and degradation > polygalacturonase activities > polygalacturonase (QRT3) (2); Cell wall organisation > pectin > modification and degradation > polygalacturonase activities > polygalacturonase (PGX1) (5); Cell wall organisation > pectin > modification and degradation > polygalacturonase activities > non-catalytic polygalacturonase regulator (3)

Cell wall organisation > pectin > modification and degradation > polygalacturonase activities > polygalacturonase (QRT2) (2):
GWHGAZTO027252, GWHGAZTO090220

Cell wall organisation > pectin > modification and degradation > polygalacturonase activities > polygalacturonase (QRT3) (2):
GWHGAZTO031399 GWHGAZTO081084

Cell wall organisation > pectin > modification and degradation > polygalacturonase activities > polygalacturonase (PGX1) (5):
GWHGAZTO003315 GWHGAZTO004018 GWHGAZTO055676 GWHGAZTO056353 GWHGAZTO085254

Cell wall organisation > pectin > modification and degradation > polygalacturonase activities > non-catalytic polygalacturonase regulator (3):
- GWHGAZTO050839
- GWHGAZTO094907
- GWHGAZTO048319
